Protein export - Microbacterium betulae
KEGG pathway mbet03060
Organism: Microbacterium betulae (Prokaryotes > Bacteria > Actinomycetota > Microbacterium)
Derived from the reference map by orthology, which does not show that the pathway is active here.
Class: Genetic Information Processing > Folding, sorting and degradation

The protein export is the active transport of proteins from the cytoplasm to the exterior of the cell, or to the periplasmic compartment in Gram-negative bacteria. The sec dependent pathway is the general protein export system that transports newly synthesized proteins into or across the cell membrane. The translocation channel is formed from a conserved trimeric membrane protein complex, called the Sec61/SecY complex. The twin-arginine translocation (Tat) pathway is another protein transport system that transports folded proteins in bacteria, archaea, and chloroplasts. Many Tat systems comprise three functionally different membrane proteins, TatA, TatB, and TatC, but TatA and TatE seem to have overlapping functions, with TatA having by far the more important role.

Genes
  secY (N8K70_12975): (GenBank) preprotein translocase subunit SecY [K03076]
  secE (N8K70_03275): (GenBank) preprotein translocase subunit SecE [K03073]
  secG (N8K70_10150): (GenBank) preprotein translocase subunit SecG [K03075]
  secD (N8K70_09050): (GenBank) protein translocase subunit SecD [K03072]
  secF (N8K70_09045): (GenBank) protein translocase subunit SecF [K03074]
  N8K70_09055: preprotein translocase subunit YajC [K03210]
  yidC (N8K70_17020): (GenBank) membrane protein insertase YidC [K03217]
  secA (N8K70_05965): (GenBank) preprotein translocase subunit SecA [K03070; EC 7.4.2.8]
  secA2 (N8K70_09020): (GenBank) accessory Sec system translocase SecA2 [K03070; EC 7.4.2.8]
  ffh (N8K70_09335): (GenBank) signal recognition particle protein [K03106; EC 3.6.5.4]
  ffs (N8K70_05075): (GenBank) signal recognition particle sRNA small type [K01983]
  ftsY (N8K70_09380): (GenBank) signal recognition particle-docking protein FtsY [K03110]
  tatA (N8K70_07460): (GenBank) twin-arginine translocase TatA/TatE family subunit [K03116]
  N8K70_16240: twin-arginine translocase TatA/TatE family subunit [K03116]
  N8K70_07205: Sec-independent protein translocase TatB [K03117]
  tatC (N8K70_07465): (GenBank) twin-arginine translocase subunit TatC [K03118]
  tatC (N8K70_16235): (GenBank) twin-arginine translocase subunit TatC [K03118]
  lepB (N8K70_09240): (GenBank) signal peptidase I [K03100; EC 3.4.21.89]
  N8K70_10595: signal peptidase II [K03101; EC 3.4.23.36]
  N8K70_03310: signal peptidase I [K13280; EC 3.4.21.89]
  N8K70_14680: signal peptidase I [K13280; EC 3.4.21.89]
